Organism: Arabidopsis thaliana
Source: MapMan bin assignment (Mercator4 X4, Ensembl Plants 39)

Genes assigned to this bin (1):
- AT4G24440 (transcription initiation factor IIA gamma chain / TFIIA-gamma (TFIIA-S))

MapMan bin: RNA biosynthesis > RNA polymerase II-dependent transcription > pre-initiation complex > TFIIa basal transcription factor complex > small subunit
Identifier: 15.3.2.1.2
Parent bin: RNA biosynthesis > RNA polymerase II-dependent transcription > pre-initiation complex > TFIIa basal transcription factor complex
